Dopamine biosynthesis in Fregetta grallaria

Class: Catecholamine biosynthesis. Proteins placed by automatic annotation (unreviewed entries).

Other members. Genes: Th_0 (FREGRA_R02265, A0A7L3YF88)
